Glycerophospholipid metabolism in Myotis brandtii

Class: Membrane lipid metabolism. Proteins placed by automatic annotation (unreviewed entries).

Member: glycerone-phosphate O-acyltransferase (EC 2.3.1.42). Genes: D623_10011131 (S7MBL2)
  dihydroxyacetone phosphate + an acyl-CoA = a 1-acylglycerone 3-phosphate + CoA [RHEA:17657]
  dihydroxyacetone phosphate + hexadecanoyl-CoA = 1-hexadecanoylglycerone 3-phosphate + CoA [RHEA:40715]
